Organism: Daucus carota
Source: MapMan bin assignment (PLAZA 5.0)

Genes assigned to this bin (1):
- DCAR_003686

MapMan bin: Cell cycle organisation > organelle division > plastid division > regulatory protein (GC1/SulA)
Identifier: 13.6.1.5
Parent bin: Cell cycle organisation > organelle division > plastid division
